EMBL GEMs Labrenzia alba CECT 7551: Nucleotide Metabolism
Organism: Labrenzia alba CECT 7551
3 reactions and 3 genes.
The model file names no subsystems; reactions are grouped by the subsystem or pathway that their identifiers have in BiGG, VMH, KEGG or MetaCyc, so a group may be only a fragment of its pathway.

1. Adenylate kinase (Inorganic triphosphate), EC 2.7.4.3
   AMP + Inorganic triphosphate <-> ADP + Diphosphate  (cytosol)
   Genes: WP_055678259.1

2. CTP synthase  NH3, EC 6.3.4.2
   ATP + Ammonium + UTP -> ADP + CTP + 2 H+ + Phosphate  (cytosol)
   Genes: WP_055677348.1

3. 5-Methylcytosine aminohydrolase, EC 3.5.4.1
   H+ + H2O + 5-Methylcytosine <-> Ammonium + Thymine  (cytosol)
   Genes: WP_082436632.1